# Igdcc3
Organism: Rattus norvegicus

Ligands in cell-cell communication lists:
- Wfikkn2: listed by ConnectomeDB2025; inferred from the human pair; PMID 32822567, 37398498